Tricarboxylic acid cycle in Geoglobus ahangari

Class: Carbohydrate metabolism. Proteins placed by automatic annotation (unreviewed entries).

Sub-pathway: isocitrate from oxaloacetate
Step 1 of 2: citrate synthase (unknown stereospecificity) (EC 2.3.3.16); citrate (Si)-synthase (EC 2.3.3.1). Genes: GAH_00258 (A0A0F7IJI6)
  oxaloacetate + acetyl-CoA + H2O = citrate + CoA + H(+) [RHEA:16845]

Sub-pathway: succinate from succinyl-CoA (ligase route)
Step 1 of 1: succinate--CoA ligase (ADP-forming) (EC 6.2.1.5); succinate--CoA ligase (GDP-forming) (EC 6.2.1.4). Genes: sucD (GAH_00783, A0A0F7IED2), sucC (GAH_00784, A0A0F7IIM0)
  succinate + ATP + CoA = succinyl-CoA + ADP + phosphate [RHEA:17661]
  GTP + succinate + CoA = succinyl-CoA + GDP + phosphate [RHEA:22120]
